# Chromatin organisation > nucleosome remodeling > other chromatin remodeling activities > SSO1653-like group > chromatin remodeling factor (SHPRH)

Organism: Beta vulgaris
Source: MapMan bin assignment (PLAZA 5.0)

Genes assigned to this bin (2):
- EL10Ac2g02668
- EL10Ac2g02815

Identifier: 12.4.8.2.1
Parent bin: Chromatin organisation > nucleosome remodeling > other chromatin remodeling activities > SSO1653-like group
